D-Glutamine and D-glutamate metabolism in Qiania dongpingensis
Subsystem of 2763669.3 (emmamglass/ProbioticsAndWomensHealth), a genome-scale metabolic model of Qiania dongpingensis. It holds 4 reactions and 4 genes.
The model file names no subsystems; reactions are grouped by the subsystem or pathway that their identifiers have in BiGG, VMH, KEGG or MetaCyc, so a group may be only a fragment of its pathway.
Gene identifiers with a prefix, such as rum:CK1_16990, appear to be sequence matches in KEGG and can belong to other species.

1. UDP-N-acetylmuramate:L-alanine ligase (ADP-forming) (rxn02286_c), EC 6.3.2.8
   UDP-MurNAc + ATP + L-Alanine → UDP-N-acetylmuramoyl-L-alanine + ADP + Phosphate + H+  (cytosol)
   Genes: rum:CK1_16990

2. UDP-N-acetylmuramoyl-L-alanine:D-glutamate ligase(ADP-forming) (rxn02008_c), EC 6.3.2.9
   UDP-N-acetylmuramoyl-L-alanine + ATP + D-Glutamate → UDP-N-acetylmuramoyl-L-alanyl-D-glutamate + ADP + Phosphate + H+  (cytosol)
   Genes: bprs:CK3_34090

3. D-Glutamine amidohydrolase (rxn01153_c), EC 3.5.1.2, 3.5.1.35, 3.5.1.38
   D-Glutamine + H2O → D-Glutamate + NH3  (cytosol)
   Genes: acry:AC20117_11630

4. Glutamate Racemase (rxn00193_c), EC 5.1.1.3
   L-Glutamate ⇌ D-Glutamate  (cytosol)
   Genes: blab:EYS05_04805

Genes: rum:CK1_16990, acry:AC20117_11630, bprs:CK3_34090, blab:EYS05_04805